EMBL GEMs Leucothrix mucor DSM 2157: Carbohydrates and related molecules
Organism: Leucothrix mucor DSM 2157
11 reactions and 7 genes.
The model file names no subsystems; reactions are grouped by the subsystem or pathway that their identifiers have in BiGG, VMH, KEGG or MetaCyc, so a group may be only a fragment of its pathway.

1. Aldehyde dehydrogenase  propanal  NAD
   H2O + NAD+ + Propanal → 2 H+ + NADH + Propionate (n-C3:0)  (cytosol)
   Genes: WP_022952222.1

2. Aldehyde dehydrogenase  aminoacetaldehyde  NAD
   H2O + NAD+ + Aminoacetaldehyde → Glycine + H+ + NADH  (cytosol)
   Genes: WP_022952222.1

3. Aldehyde dehydrogenase  hexanal  NAD, EC 1.2.1.3, 1.2.1.36, 1.2.1.48
   H2O + NAD+ + Hexanal → 2 H+ + Hexanoate (n-C6:0) + NADH  (cytosol)
   Genes: WP_022952222.1

4. Arabinose reductase, EC 1.1.1.2, 1.1.1.21
   L-Arabinose + H+ + NADPH ⇌ NADP+ + L Arabinitol  (cytosol)
   Genes: WP_026744624.1

5. FORAMD, EC 3.5.1.49
   H2O + Formamide → Formate + Ammonium  (cytosol)
   Genes: WP_022954190.1

6. Galactarate dehydratase, EC 4.2.1.42
   D Galactarate → H2O + 5 Dehydro 4 deoxy D glucarate  (cytosol)
   Genes: WP_022953490.1

7. 5 dehydro 4 deoxyglucarate aldolase, EC 4.1.2.20
   5 Dehydro 4 deoxy D glucarate → Pyruvate + 2 Hydroxy 3 oxopropanoate  (cytosol)

8. 2 hydroxy 3 oxopropionate reductase  NAD, EC 1.1.1, 1.1.1.60
   (R)-Glycerate + NAD+ ⇌ H+ + NADH + 2 Hydroxy 3 oxopropanoate  (cytosol)
   Genes: WP_022953317.1

9. Inositol catabolic reactions  lumped
   ATP + 2-Inosose → ADP + Dihydroxyacetone phosphate + 2 H+ + Malonate semialdehyde  (cytosol)

10. Maltodextrin glucosidase  dextrin
   2 H2O + Dextrin → 2 D-Glucose  (cytosol)
   Genes: WP_084708194.1

11. Tartrate decarboxylase, EC 4.1.1.73
   H+ + L-tartrate → CO2 + (R)-Glycerate  (cytosol)
   Genes: WP_022953768.1